A KEGG organism pathway
Organism: Staphylococcus gallinarum (Prokaryotes > Bacteria > Bacilli > Staphylococcus)
Derived from the reference map by orthology, which does not show that the pathway is active here.
Only part of this genome's gene assignments is listed here.

[Genes]
- icd (K3U27_06000): NADP-dependent isocitrate dehydrogenase [K00031; EC 1.1.1.42]
- mvk (K3U27_00665): mevalonate kinase [K00869; EC 2.7.1.36]
- K3U27_00575: long-chain-fatty-acid---CoA ligase [K01897; EC 6.2.1.3]
- K3U27_11530: long-chain-fatty-acid---CoA ligase [K01897; EC 6.2.1.3]
- K3U27_04150: catalase [K03781; EC 1.11.1.6]
- K3U27_08960: catalase [K03781; EC 1.11.1.6]

The pathway described above: Peroxisome - Staphylococcus gallinarum
KEGG pathway sgai04146
Class: Cellular Processes > Transport and catabolism
